# Glycolysis / Gluconeogenesis - Archaeon GW2011_AR10
KEGG pathway agw00010
Organism: Archaeon GW2011_AR10 (Prokaryotes > Archaea > unclassified Archaea)
Projected from a reference pathway through KEGG orthologs, so not all of it need apply to this organism.
Class: Metabolism > Carbohydrate metabolism

Glycolysis is the process of converting glucose into pyruvate and generating small amounts of ATP (energy) and NADH (reducing power). It is a central pathway that produces important precursor metabolites: six-carbon compounds of glucose-6P and fructose-6P and three-carbon compounds of glycerone-P, glyceraldehyde-3P, glycerate-3P, phosphoenolpyruvate, and pyruvate. Acetyl-CoA, another important precursor metabolite, is produced by oxidative decarboxylation of pyruvate. When the enzyme genes of this pathway are examined in completely sequenced genomes, the reaction steps of three-carbon compounds from glycerone-P to pyruvate form a conserved core module, which is found in almost all organisms and which sometimes contains operon structures in bacterial genomes. Gluconeogenesis is a synthesis pathway of glucose from noncarbohydrate precursors. It is essentially a reversal of glycolysis with minor variations of alternative paths.

## Pyruvate oxidation, pyruvate => acetyl-CoA (module M00307, complete in this genome)
1. Pyruvate + Thiamin diphosphate => 2-(alpha-Hydroxyethyl)thiamine diphosphate. Pyruvate + Thiamin diphosphate <=> 2-(alpha-Hydroxyethyl)thiamine diphosphate + CO2 (R00014, EC 1.2.4.1). Catalysed by pyruvate dehydrogenase E1 component subunit alpha: QT03_C0001G0817; pyruvate dehydrogenase E1 component subunit beta: QT03_C0001G0818.
2. 2-(alpha-Hydroxyethyl)thiamine diphosphate + Enzyme N6-(lipoyl)lysine <=> [Dihydrolipoyllysine-residue acetyltransferase] S-acetyldihydrolipoyllysine + Thiamin diphosphate (R03270, EC 1.2.4.1). Catalysed by pyruvate dehydrogenase E1 component subunit alpha: QT03_C0001G0817; pyruvate dehydrogenase E1 component subunit beta: QT03_C0001G0818.
3. [Dihydrolipoyllysine-residue acetyltransferase] S-acetyldihydrolipoyllysine <=> Acetyl-CoA + Enzyme N6-(dihydrolipoyl)lysine. Acetyl-CoA + Enzyme N6-(dihydrolipoyl)lysine <=> CoA + [Dihydrolipoyllysine-residue acetyltransferase] S-acetyldihydrolipoyllysine (R02569, EC 2.3.1.12). Catalysed by pyruvate dehydrogenase E2 component (dihydrolipoyllysine-residue acetyltransferase): QT03_C0001G0819.
Alternative to steps 1-3: Pyruvate => Acetyl-CoA. Pyruvate + CoA + NAD+ <=> Acetyl-CoA + CO2 + NADH + H+ (R00209, EC 1.2.1.104). Catalysed by pyruvate dehydrogenase E1 component subunit alpha: QT03_C0001G0817; pyruvate dehydrogenase E1 component subunit beta: QT03_C0001G0818; pyruvate dehydrogenase E2 component (dihydrolipoyllysine-residue acetyltransferase): QT03_C0001G0819. Alternatively: 2 Reduced ferredoxin + Acetyl-CoA + CO2 + 2 H+ <=> 2 Oxidized ferredoxin + Pyruvate + CoA (R01196, EC 1.2.7.1). Catalysed by pyruvate ferredoxin oxidoreductase alpha subunit: QT03_C0001G0330; pyruvate ferredoxin oxidoreductase beta subunit: QT03_C0001G0331; pyruvate ferredoxin oxidoreductase delta subunit: QT03_C0001G0328; 2-oxoisovalerate/pyruvate ferredoxin oxidoreductase gamma subunit: QT03_C0001G0327.
4. Enzyme N6-(dihydrolipoyl)lysine <=> Enzyme N6-(lipoyl)lysine. Reaction R07618. No gene is listed for this step.

## Gluconeogenesis, oxaloacetate => fructose-6P (module M00003, partly present)
1. Oxaloacetate => Phosphoenolpyruvate. GTP + Oxaloacetate <=> GDP + Phosphoenolpyruvate + CO2 (R00431, EC 4.1.1.32). Catalysed by phosphoenolpyruvate carboxykinase (GTP): QT03_C0001G0267. Alternatively: ITP + Oxaloacetate <=> IDP + Phosphoenolpyruvate + CO2 (R00726, EC 4.1.1.32). Catalysed by phosphoenolpyruvate carboxykinase (GTP): QT03_C0001G0267.
2. Phosphoenolpyruvate <=> 2-Phospho-D-glycerate. 2-Phospho-D-glycerate <=> Phosphoenolpyruvate + H2O (R00658, EC 4.2.1.11). Catalysed by enolase 1/2/3: QT03_C0001G0273.
3. 2-Phospho-D-glycerate <=> 3-Phospho-D-glycerate (R01518, EC 5.4.2.12). Catalysed by 2,3-bisphosphoglycerate-independent phosphoglycerate mutase: QT03_C0001G1206.
4. 3-Phospho-D-glycerate <=> 3-Phospho-D-glyceroyl phosphate. ATP + 3-Phospho-D-glycerate <=> ADP + 3-Phospho-D-glyceroyl phosphate (R01512, EC 2.7.2.3). Catalysed by phosphoglycerate kinase: QT03_C0001G0963.
5. 3-Phospho-D-glyceroyl phosphate <=> D-Glyceraldehyde 3-phosphate. D-Glyceraldehyde 3-phosphate + Orthophosphate + NAD+ <=> 3-Phospho-D-glyceroyl phosphate + NADH + H+ (R01061, EC 1.2.1.12). Catalysed by glyceraldehyde 3-phosphate dehydrogenase (phosphorylating): QT03_C0001G0226, QT03_C0001G0966.
6. D-Glyceraldehyde 3-phosphate <=> Glycerone phosphate (R01015, EC 5.3.1.1). Catalysed by triosephosphate isomerase (TIM): QT03_C0001G1106.
7. Glycerone phosphate + D-Glyceraldehyde 3-phosphate <=> D-Fructose 1,6-bisphosphate. Reaction R01068. No gene is listed for this step.
8. D-Fructose 1,6-bisphosphate => D-Fructose 6-phosphate. D-Fructose 1,6-bisphosphate + H2O <=> D-Fructose 6-phosphate + Orthophosphate (R00762, EC 3.1.3.11). Catalysed by fructose-1,6-bisphosphatase I: QT03_C0001G0073.

## Further reactions
alpha-D-Glucose 6-phosphate <=> D-Fructose 6-phosphate (R13199, EC 5.3.1.9). Catalysed by glucose-6-phosphate isomerase, archaeal: QT03_C0001G0964.
alpha-D-Glucose 6-phosphate <=> beta-D-Glucose 6-phosphate (R02739, EC 5.3.1.9). Catalysed by glucose-6-phosphate isomerase, archaeal: QT03_C0001G0964.
alpha-D-Glucose 6-phosphate <=> beta-D-Fructose 6-phosphate (R02740, EC 5.3.1.9). Catalysed by glucose-6-phosphate isomerase, archaeal: QT03_C0001G0964.
Pyruvate <=> Phosphoenolpyruvate. ATP + Pyruvate + Orthophosphate <=> AMP + Phosphoenolpyruvate + Diphosphate (R00206, EC 2.7.9.1). Catalysed by pyruvate, orthophosphate dikinase: QT03_C0001G1021.
Acetyl-CoA => Acetate. ATP + Acetate + CoA <=> ADP + Acetyl-CoA + Orthophosphate (R00229, EC 6.2.1.13). Catalysed by acetate---CoA ligase (ADP-forming) subunit alpha: QT03_C0001G1308; acetate---CoA ligase (ADP-forming) subunit beta: QT03_C0001G0017.
D-Glucose 1-phosphate <=> alpha-D-Glucose 6-phosphate (R00959, EC 5.4.2.2). Catalysed by phosphomannomutase / phosphoglucomutase: QT03_C0001G0998.

## Compounds on the reference map, across all species
Pyruvate; Acetyl-CoA; D-Glucose; Acetate; Oxaloacetate; Thiamin diphosphate; Phosphoenolpyruvate; Acetaldehyde; D-Fructose 6-phosphate; D-Glucose 1-phosphate; Glycerone phosphate; D-Glyceraldehyde 3-phosphate; (S)-Lactate; 3-Phospho-D-glycerate; beta-D-Glucose; 3-Phospho-D-glyceroyl phosphate; alpha-D-Glucose; D-Fructose 1,6-bisphosphate; Ethanol; 2-Phospho-D-glycerate; alpha-D-Glucose 6-phosphate; 2,3-Bisphospho-D-glycerate; beta-D-Glucose 6-phosphate; Salicin; 2-(alpha-Hydroxyethyl)thiamine diphosphate; Arbutin; Arbutin 6-phosphate; Salicin 6-phosphate; Enzyme N6-(lipoyl)lysine; Enzyme N6-(dihydrolipoyl)lysine; [Dihydrolipoyllysine-residue acetyltransferase] S-acetyldihydrolipoyllysine

## Modules complete in this genome
Pyruvate oxidation, pyruvate => acetyl-CoA (M00307)

## Related pathways
Citrate cycle (TCA cycle); Pentose phosphate pathway; Starch and sucrose metabolism; Pyruvate metabolism; Propanoate metabolism; Carbon fixation by Calvin cycle
